lipid IVA biosynthesis

Organism: Miscanthus sinensis
Source: MsinensisCyc enzyme list, placed on PMN pathways by enzyme name (computationally predicted pathway/genome database)

Steps:
1. UDP-N-acetyl-α-D-glucosamine + a (3R)-3-hydroxytetradecanoyl-[acp] => UDP-3-O-[(3R)-3-hydroxymyristoyl]-N-acetyl-α-D-glucosamine + a soluble [acyl-carrier protein] (EC 2.3.1.129; UDPNACETYLGLUCOSAMACYLTRANS-RXN)
   enzyme: UDP-N-acetylglucosamine acyltransferase, encoded by Misin06G233800, Misin05G252900
2. UDP-3-O-[(3R)-3-hydroxymyristoyl]-N-acetyl-α-D-glucosamine + H2O => UDP-3-O-[(3R)-3-hydroxymyristoyl]-α-D-glucosamine + acetate (EC 3.5.1.108; UDPACYLGLCNACDEACETYL-RXN)
   enzyme: UDP-3-O-acyl-N-acetylglucosamine deacetylase, encoded by Misin02G436800, Misin01G430800
3. a (3R)-3-hydroxytetradecanoyl-[acp] + UDP-3-O-[(3R)-3-hydroxymyristoyl]-α-D-glucosamine => UDP-2-N,3-O-bis[(3R)-3-hydroxytetradecanoyl]-α-D-glucosamine + a soluble [acyl-carrier protein] + H+ (EC 2.3.1.191; UDPHYDROXYMYRGLUCOSAMNACETYLTRANS-RXN)
   enzyme: UDP-3-O-(3-hydroxymyristoyl)glucosamine N-acyltransferase, encoded by Misin04G123800, Misin04G124400, Misin03G122700
4. H2O + UDP-2-N,3-O-bis[(3R)-3-hydroxytetradecanoyl]-α-D-glucosamine => 2 H+ + lipid X (E. coli) + UMP (EC 3.6.1.54; LIPIDXSYNTHESIS-RXN)
   no enzyme is linked to this step in the database
5. lipid X (E. coli) + UDP-2-N,3-O-bis[(3R)-3-hydroxytetradecanoyl]-α-D-glucosamine => lipid A disaccharide (E. coli) + UDP + H+ (EC 2.4.1.182; LIPIDADISACCHARIDESYNTH-RXN)
   enzyme: lipid A disaccharide synthase, encoded by Misin05G264900, Misin06G263700
6. lipid A disaccharide (E. coli) + ATP => lipid IVA (E. coli) + ADP + H+ (EC 2.7.1.130; TETRAACYLDISACC4KIN-RXN)
   enzyme: tetraacyldisaccharide 4'-kinase, encoded by Misin15G163600, Misin14G144400

Genes (11): Misin06G233800, Misin05G252900, Misin02G436800, Misin01G430800, Misin04G123800, Misin04G124400, Misin03G122700, Misin05G264900, Misin06G263700, Misin15G163600, Misin14G144400

Identifier: NAGLIPASYN-PWY
Synonyms: lipid-A-precursor biosynthesis (E. coli)
Pathway class: Lipid IVA Biosynthesis
Linked pathways: UDP-N-acetyl-α-D-glucosamine -> UDP-N-acetyl-D-glucosamine biosynthesis I; lipid IVA (E. coli) -> Kdo transfer to lipid IVA I; a (3R)-3-hydroxytetradecanoyl-[acp] -> palmitate biosynthesis II (bacteria and plants)
Evidence in the reference record: experimental

Summary (from the reference record of this pathway):
Lipid A is a major cell envelop component of Gram-negative bacteria. There is no evidence of existence of lipid A in plants. However many gene homologous of the pathway have been identified from the Arabidopsis genome. It suggests that plants may use a similar pathway in synthesizing structural-similar compounds.
